Porphyrin metabolism - Nicrophorus vespilloides (burying beetle)
KEGG pathway nvl00860
Organism: Nicrophorus vespilloides (burying beetle) (Eukaryotes > Animals > Insects > Coleoptera)
Genes are placed on KEGG's reference pathway by orthology. The organism may not use every step.
Class: Metabolism > Metabolism of cofactors and vitamins

## Heme biosynthesis, plants and bacteria, glutamate => heme (module M00121, partly present)
1) L-Glutamate => L-Glutamyl-tRNA(Glu). tRNA(Glu) + L-Glutamate + ATP <=> L-Glutamyl-tRNA(Glu) + Diphosphate + AMP (R05578, EC 6.1.1.17). Catalysed by glutamyl-tRNA synthetase: GluRS-m (108560688); bifunctional glutamyl/prolyl-tRNA synthetase: 108560530.
2) L-Glutamyl-tRNA(Glu) => (S)-4-Amino-5-oxopentanoate. Reaction R04109. No gene is listed for this step.
3) (S)-4-Amino-5-oxopentanoate => 5-Aminolevulinate. Reaction R02272. No gene is listed for this step.
4) 5-Aminolevulinate => Porphobilinogen. Reaction R00036. No gene is listed for this step.
5) Porphobilinogen => Hydroxymethylbilane. 4 Porphobilinogen + H2O <=> Hydroxymethylbilane + 4 Ammonia (R00084, EC 2.5.1.61). Catalysed by hydroxymethylbilane synthase: l(3)02640 (108558839).
6) Hydroxymethylbilane => Uroporphyrinogen III. Hydroxymethylbilane <=> Uroporphyrinogen III + H2O (R03165, EC 4.2.1.75). Catalysed by uroporphyrinogen-III synthase: 108563927.
7) Uroporphyrinogen III => Coproporphyrinogen III. Uroporphyrinogen III <=> Coproporphyrinogen III + 4 CO2 (R03197, EC 4.1.1.37). Catalysed by uroporphyrinogen decarboxylase: 108567072.
8) Coproporphyrinogen III => Protoporphyrinogen IX. Coproporphyrinogen III + Oxygen <=> Protoporphyrinogen IX + 2 CO2 + 2 H2O (R03220, EC 1.3.3.3). Catalysed by coproporphyrinogen III oxidase: Coprox (108566847).
9) Protoporphyrinogen IX => Protoporphyrin. Protoporphyrinogen IX + 3 Oxygen <=> Protoporphyrin + 3 Hydrogen peroxide (R03222, EC 1.3.3.4). Catalysed by protoporphyrinogen/coproporphyrinogen III oxidase: 108559766.
10) Protoporphyrin => Heme. Protoporphyrin + Fe2+ <=> Heme + 2 H+ (R00310, EC 4.98.1.1). Catalysed by protoporphyrin/coproporphyrin ferrochelatase: 108559192.

## Heme biosynthesis, bacteria, glutamyl-tRNA => coproporphyrin III => heme (module M00926, partly present)
1) L-Glutamyl-tRNA(Glu) => (S)-4-Amino-5-oxopentanoate. Reaction R04109. No gene is listed for this step.
2) (S)-4-Amino-5-oxopentanoate => 5-Aminolevulinate. Reaction R02272. No gene is listed for this step.
3) 5-Aminolevulinate => Porphobilinogen. Reaction R00036. No gene is listed for this step.
4) Porphobilinogen => Hydroxymethylbilane. Reaction R00084 (l(3)02640), as in step 5 of module M00121.
5) Hydroxymethylbilane => Uroporphyrinogen III. Reaction R03165 (108563927), as in step 6 of module M00121.
6) Uroporphyrinogen III => Coproporphyrinogen III. Reaction R03197 (108567072), as in step 7 of module M00121.
7) Coproporphyrinogen III => Coproporphyrin III. Coproporphyrinogen III + 3 Oxygen <=> Coproporphyrin III + 3 Hydrogen peroxide (R04178, EC 1.3.3.15). Catalysed by protoporphyrinogen/coproporphyrinogen III oxidase: 108559766.
8) Coproporphyrin III => Fe-coproporphyrin III. Fe-coproporphyrin III + 2 H+ <=> Coproporphyrin III + Fe2+ (R11329, EC 4.99.1.9). Catalysed by protoporphyrin/coproporphyrin ferrochelatase: 108559192.
9) Fe-coproporphyrin III => Heme. Reaction R11522. No gene is listed for this step.

## Further reactions
- Cob(II)yrinate a,c diamide => Adenosyl cobyrinate a,c diamide. 2 ATP + 2 Cob(II)yrinate a,c diamide + [Reduced NADPH---hemoprotein reductase] <=> 2 Triphosphate + 2 Adenosyl cobyrinate a,c diamide + [Oxidized NADPH---hemoprotein reductase] (R12184, EC 2.5.1.17). Catalysed by cob(I)alamin adenosyltransferase: 108561119.
- Glycine => 5-Aminolevulinate. Succinyl-CoA + Glycine <=> 5-Aminolevulinate + CoA + CO2 (R00830, EC 2.3.1.37). Catalysed by 5-aminolevulinate synthase: 108558940, 108562365.
- Cob(I)yrinate a,c diamide => Adenosyl cobyrinate a,c diamide. Cob(I)yrinate a,c diamide + ATP <=> Adenosyl cobyrinate a,c diamide + Triphosphate (R05220, EC 2.5.1.17). Catalysed by cob(I)alamin adenosyltransferase: 108561119.
- Uroporphyrinogen I => Coproporphyrinogen I. Uroporphyrinogen I <=> Coproporphyrinogen I + 4 CO2 (R04972, EC 4.1.1.37). Catalysed by uroporphyrinogen decarboxylase: 108567072.
- Fe2+ => Fe3+. Oxygen + 4 Fe2+ + 4 H+ <=> 4 Fe3+ + 2 H2O (R00078, EC 1.16.3.1). Catalysed by ferritin heavy chain: Fer1HCH (108558052), 108565165, 108565167; frataxin: 108557126.
- Biliverdin => Bilirubin. Bilirubin + NAD+ <=> Biliverdin + NADH + H+ (R02391, EC 1.3.1.24). Catalysed by biliverdin reductase / flavin reductase: 108556546.
- Bilirubin => Bilirubin beta-diglucuronide. 2 UDP-glucuronate + Bilirubin <=> 2 UDP + Bilirubin beta-diglucuronide (R02389, EC 2.4.1.17). Catalysed by glucuronosyltransferase: 108557109, 108561306, 108561307, 108561913, 108561914, 108561920, 108561929, 108561930, 108561931, 108562718, 108564030, 108564047, 108564048, 108564049, 108564050, Ugt37C2 (108566471), 108568321, 108568324, 108569642, 108569644.
- Bilirubin beta-diglucuronide => D-Urobilinogen. Bilirubin beta-diglucuronide + 2 H2O + 3 Reduced acceptor <=> D-Urobilinogen + 2 D-Glucuronate + 3 Acceptor (R04979, EC 3.2.1.31). Catalysed by beta-glucuronidase: 108560193, 108560195.
- Biliverdin => Bilirubin. Bilirubin + NADP+ <=> Biliverdin + NADPH + H+ (R02393, EC 1.3.1.24). Catalysed by biliverdin reductase / flavin reductase: 108556546.
- Heme => Cytochrome c. Cytochrome c <=> Apocytochrome c + Heme (R02480, EC 4.4.1.17). Catalysed by cytochrome c heme-lyase: Cchl (108564329).
- Heme => Heme O. Heme + H2O + trans,trans-Farnesyl diphosphate <=> Heme O + Diphosphate (R07411, EC 2.5.1.141). Catalysed by heme o synthase: Cox10 (108557372).
- Heme O => Heme A. Heme O + H2O + 2 Acceptor <=> Heme A + 2 Reduced acceptor (R07412, EC 1.17.99.9). Catalysed by heme a synthase: 108566703.
- Cob(I)alamin => Cobamide coenzyme. ATP + Cob(I)alamin <=> Triphosphate + Cobamide coenzyme (R01492, EC 2.5.1.17). Catalysed by cob(I)alamin adenosyltransferase: 108561119.
- Cobinamide => Adenosyl cobinamide. ATP + Cobinamide <=> Triphosphate + Adenosyl cobinamide (R07268, EC 2.5.1.17). Catalysed by cob(I)alamin adenosyltransferase: 108561119.
